Organism: Manihot esculenta
Source: CassavaCyc table of unknown date (computationally predicted pathway/genome database)

Steps:
1. glycerone phosphate + NADH + H+ => sn-glycerol 3-phosphate + NAD+ (EC 1.1.1.8)
   enzyme: glycerol 3-phosphate dehydrogenase, encoded by Manes.07G142700, Manes.08G052200, Manes.09G019200, Manes.11G001800, Manes.15G153800
   follows step 2
2. an electron-transfer quinone + sn-glycerol 3-phosphate [in] => an electron-transfer quinol + glycerone phosphate [in] (EC 1.1.5.3; location: inner membrane (sensu Gram-negative Bacteria))
   enzyme: glycerol-3-phosphate dehydrogenase, encoded by Manes.10G050100, Manes.S019000

Genes (7): Manes.07G142700, Manes.08G052200, Manes.09G019200, Manes.11G001800, Manes.15G153800, Manes.10G050100, Manes.S019000

Pathway name: glycerol-3-phosphate shuttle

Identifier: PWY-6118
Synonyms: G3P shuttle; glycerol-3-P shuttle
Pathway class: Other
Linked pathways: glycerone phosphate -> glycolysis I (from glucose 6-phosphate)
Evidence in the reference record: computational, experimental
References: PMID 2719977

Summary (from the reference record of this pathway):
The rates of oxidation and reduction of NAD and NADH must be balanced for the continuation of both catabolism and anabolism. NADH, produced in the cytosol during glycolysis, need to be oxidized to NAD+. The net NADH oxidation process in the cell occurs primarily via mitochondrial respiration. However, NADH cannot traverse the inner mitochondrial membrane [PMID 16661409]. Therefore, cytosolic reducing equivalents must be transferred to the mitochondria through metabolite shuttles that operate between the two compartments. One such shuttle is the glycerol-3-phosphate shuttle (G3P shuttle). This shuttle involves the combined actions of a cytoplasmic glycerol-3-phosphate dehydrogenase (NAD+) (EC 1.1.1.8) and a FAD-dependent mitochondrial glycerol-3-phosphate dehydrogenase (EC 1.1.5.3). The cytosolic enzyme consumes NADH during the conversion of dihydroxyacetone phosphate to sn-glycerol-3-phosphate, which can pass through the permeable mitochondrial outer membrane. sn-glycerol-3-phosphate is then reoxidized to dihydroxyacetone phosphate at the outer surface of the inner mitochondrial membrane by the mitochondrial FAD-dependent enzyme, which donates the electrons to the mitochondrial quinone pool. The dihydroxyacetone phosphate is subsequently channeled back to the cytosol. The shuttle operates in yeast, animals and plants [PMID 16415206].
